# Phototransduction - Alexandromys fortis (reed vole)
KEGG pathway mfot04744
Organism: Alexandromys fortis (reed vole) (Eukaryotes > Animals > Mammals > Rodents)
Genes are placed on KEGG's reference pathway by orthology. The organism may not use every step.
Class: Organismal Systems > Sensory system

Phototransduction is a biochemical process by which the photoreceptor cells generate electrical signals in response to captured photons. The vertebrate cascade starts with the absorption of photons by the photoreceptive pigments, the rhodopsins, which consist of a membrane embedded chromophore, 11-cis-retinal, and a G-protein-coupled receptor, opsin. The photon isomerizes 11-cis-retinal to all-trans-retinal which induces a structural change that activates the opsin. This triggers hydrolysis of cGMP by activating a transducinphosphodiesterase 6 (PDE6) cascade, which results in closure of the cGMP-gated cation channels (CNG) in the plasma membrane and membrane hyperpolarization. The hyperpolarization of the membrane potential of the photoreceptor cell modulates the release of neurotransmitters to downstream cells. Recovery from light involves the deactivation of the light- activated intermediates: photolyzed rhodopsin is phosphorylated by rhodopsin kinase (RK) and subsequently capped off by arrestin; GTP-binding transducin alpha subunit deactivates through a process that is stimulated by RGS9.

## Interactions and regulation (reference wiring, genes placed by orthology)
* Calcium cation binds Guca1b/Guca1a.
* Guca1b/Guca1a inhibits Gucy2d/Gucy2f/126508948 [GUCY2D_E].
* Gucy2d/Gucy2f/126508948 [GUCY2D_E] activates 3',5'-Cyclic GMP.
* Rcvrn inhibits Grk1.
* Rcvrn binds Calcium cation.
* Calcium cation binds Calm3 group (Calm3, Calm2, Calm1, Calml4, 126506775 [CALM], 126506795 [CALM]).
* Calm3 group inhibits Cnga1/Cngb1.
* 3',5'-Cyclic GMP binds Cnga1/Cngb1.
* Rcvrn dissociates from Calcium cation.
* Grk1 inhibits Rho by phosphorylation.
* Rho activates Gnat2 group (Gnat2, Gnat1, Gnb1, Gngt1).
* Gnat2 group activates Pde6a/Pde6b/Pde6g.
* Sag inhibits Rho.
* Rgs9 inhibits Gnat2 group.
* Magnesium cation binds Guca1b/Guca1a.
* Guca1b/Guca1a activates Gucy2d/Gucy2f/126508948 [GUCY2D_E].
* Rho binds 11-cis-Retinal.
* Retinal binds Rho.
* 3',5'-Cyclic GMP dissociates from Cnga1/Cngb1.

## Genes
* Gnat2 (126487933): guanine nucleotide-binding protein G(t) subunit alpha 1/2 [K04631]
* Guca1b (126488955): guanylate cyclase activator 1 [K08328]
* Guca1a (126488959): guanylate cyclase activator 1 [K08328]
* Sag (126489060): S-arrestin [K19627]
* Gucy2f (126489635): retinal guanylyl cyclase 2 [K12322; EC 4.6.1.2]
* Gnb1 (126493216): guanine nucleotide-binding protein G(I)/G(S)/G(T) subunit beta-1 [K04536]
* Gngt1 (126493570): guanine nucleotide-binding protein G(T) subunit gamma-T1 [K04548]
* Calm3 (126494792): calmodulin-3 [K02183]
* Grk1 (126498658): rhodopsin kinase GRK1 [K00909; EC 2.7.11.14]
* Gnat1 (126499909): guanine nucleotide-binding protein G(t) subunit alpha 1/2 [K04631]
* Pde6g (126500517): retinal rod rhodopsin-sensitive cGMP 3',5'-cyclic phosphodiesterase subunit gamma [K13759]
* Cngb1 (126502438): cyclic nucleotide gated channel beta 1 [K04952]
* Calm2 (126504141): calmodulin-2 [K02183]
* Rho (126505516): rhodopsin [K04250]
* Cnga1 (126506518): cyclic nucleotide gated channel alpha 1 [K04948]
* 126506775: calmodulin-like protein 3 [K02183]
* 126506795: calmodulin-4-like isoform X1 [K02183]
* Calm1 (126507242): calmodulin-1 [K02183]
* Calml4 (126507402): calmodulin-like protein 4 isoform X1 [K02183]
* Slc24a1 (126507406): solute carrier family 24 (sodium/potassium/calcium exchanger), member 1 [K13749]
* 126508948: guanylate cyclase D-like [K12321; EC 4.6.1.2]
* Pde6b (126509620): rod cGMP-specific 3',5'-cyclic phosphodiesterase subunit beta [K13756; EC 3.1.4.35]
* Pde6a (126511123): rod cGMP-specific 3',5'-cyclic phosphodiesterase subunit alpha isoform X1 [K08718; EC 3.1.4.35]
* Rcvrn (126513877): recoverin [K13764]
* Gucy2d (126514114): retinal guanylyl cyclase 1 [K12321; EC 4.6.1.2]
* Rgs9 (126515016): regulator of G-protein signaling 9 [K13765]

## Compounds on the reference map, across all species
Calcium cation; GMP; Potassium cation; Magnesium cation; Retinal; 3',5'-Cyclic GMP; Sodium cation; 11-cis-Retinal

## Related pathways
* Retinol metabolism
